Glycine and Serine Metabolism in Afipia felis ATCC 53690
Subsystem of EMBL GEMs Afipia felis ATCC 53690, a genome-scale metabolic model of Afipia felis ATCC 53690. It holds 10 reactions and 12 genes.
The model file names no subsystems; reactions are grouped by the subsystem or pathway that their identifiers have in BiGG, VMH, KEGG or MetaCyc, so a group may be only a fragment of its pathway.

1. D-serine dehydrogenase
   NADP+ + D-Serine <=> 2-Aminomalonate semialdehyde + H+ + NADPH  (cytosol)
   Genes: WP_002717214.1

2. L-serine dehydrogenase, EC 1.1.1.276
   NADP+ + L-Serine <=> 2-Aminomalonate semialdehyde + H+ + NADPH  (cytosol)
   Genes: WP_002715346.1 or WP_002717214.1

3. Glycerate kinase, EC 2.7.1.31
   ATP + (R)-Glycerate => D-Glycerate 2-phosphate + ADP + H+  (cytosol)
   Genes: WP_002718349.1

4. Phosphoglycerate dehydrogenase, EC 1.1.1.95
   3-Phospho-D-glycerate + NAD+ => 3-Phosphohydroxypyruvate + H+ + NADH  (cytosol)
   Genes: WP_002716510.1 or WP_002717001.1 or WP_081602534.1

5. Phosphoserine transaminase, EC 2.6.1.52
   3-Phosphohydroxypyruvate + L-Glutamate => 2-Oxoglutarate + O-Phospho-L-serine  (cytosol)
   Genes: WP_002717002.1

6. Phosphoserine phosphatase (L-serine), EC 3.1.3.3
   H2O + O-Phospho-L-serine => Phosphate + L-Serine  (cytosol)
   Genes: WP_002718966.1

7. Glycine hydroxymethyltransferase, reversible, EC 2.1.2.1
   L-Serine + 5,6,7,8-Tetrahydrofolate <=> Glycine + H2O + 5,10-Methylenetetrahydrofolate  (cytosol)
   Genes: WP_002715568.1

8. L-serine deaminase, EC 4.3.1.19
   L-Serine => Ammonium + Pyruvate  (cytosol)
   Genes: WP_002715124.1 or WP_002717271.1

9. D-serine deaminase, EC 4.3.1.18
   D-Serine => Ammonium + Pyruvate  (cytosol)

10. L-threonine dehydrogenase, EC 1.1.1.103
   NAD+ + L-Threonine => L-2-Amino-3-oxobutanoate + H+ + NADH  (cytosol)
   Genes: WP_002716470.1